AGORA2 Bacteroides uniformis ERR2221253: Galactose metabolism
Organism: Bacteroides uniformis ERR2221253
6 reactions and 31 genes.

- H2O + Lactose → D-Galactose + D-glucose in the cytosol. b-galactosidase (EC 3.2.1.23), encoded by ERR2221253.contigs.RAST.CDS.2870 or ERR2221253.contigs.RAST.CDS.3619 or ERR2221253.contigs.RAST.CDS.3348 or ERR2221253.contigs.RAST.CDS.3345 or ERR2221253.contigs.RAST.CDS.866 or ERR2221253.contigs.RAST.CDS.995 or ERR2221253.contigs.RAST.CDS.3871 or ERR2221253.contigs.RAST.CDS.2672 or ERR2221253.contigs.RAST.CDS.2807 or ERR2221253.contigs.RAST.CDS.3864 or ERR2221253.contigs.RAST.CDS.996 or ERR2221253.contigs.RAST.CDS.2011 or ERR2221253.contigs.RAST.CDS.3056 or ERR2221253.contigs.RAST.CDS.3949 or ERR2221253.contigs.RAST.CDS.1626 or ERR2221253.contigs.RAST.CDS.997 or ERR2221253.contigs.RAST.CDS.3946 or ERR2221253.contigs.RAST.CDS.3873 or ERR2221253.contigs.RAST.CDS.2045 or ERR2221253.contigs.RAST.CDS.3872 or ERR2221253.contigs.RAST.CDS.4014 or ERR2221253.contigs.RAST.CDS.2010 or ERR2221253.contigs.RAST.CDS.102 or ERR2221253.contigs.RAST.CDS.2238. MetaNetX MNXR93705.
- ATP + D-Galactose → ADP + D-galactopyranose 1-phosphate + H+ in the cytosol. Galactokinase (EC 2.7.1.6), encoded by ERR2221253.contigs.RAST.CDS.1459. MetaNetX MNXR32659.
- D-galactopyranose 1-phosphate + UDPglucose ⇌ D-Glucose 1-phosphate + UDP-D-galactose(2-) in the cytosol. UDPglucose-Hexose-1-Phosphate Uridylyltransferase (EC 2.7.7.12), no gene assigned. KEGG R00955; MetaNetX MNXR105090.
- D-Glucose 1-phosphate + H+ + UTP ⇌ Diphosphate + UDPglucose in the cytosol. UTP-Glucose-1-Phosphate Uridylyltransferase (EC 2.7.7.9), no gene assigned. MetaNetX MNXR69105.
- UDPglucose ⇌ UDP-D-galactose(2-) in the cytosol. UDPglucose 4-Epimerase (EC 5.1.3.2), encoded by ERR2221253.contigs.RAST.CDS.2963 or ERR2221253.contigs.RAST.CDS.3061 or ERR2221253.contigs.RAST.CDS.1985 or ERR2221253.contigs.RAST.CDS.3192 or ERR2221253.contigs.RAST.CDS.1779 or ERR2221253.contigs.RAST.CDS.2267. KEGG R00291; MetaNetX MNXR105057.
- D-Tagatose 1,6-biphosphate ⇌ Dihydroxyacetone phosphate + Glyceraldehyde 3-phosphate in the cytosol. Tagatose-bisphosphate aldolase (EC 4.1.2.40), no gene assigned. MetaNetX MNXR51075.

Genes: ERR2221253.contigs.RAST.CDS.1459, ERR2221253.contigs.RAST.CDS.2870, ERR2221253.contigs.RAST.CDS.3619, ERR2221253.contigs.RAST.CDS.3348, ERR2221253.contigs.RAST.CDS.3345, ERR2221253.contigs.RAST.CDS.866, ERR2221253.contigs.RAST.CDS.995, ERR2221253.contigs.RAST.CDS.3871, ERR2221253.contigs.RAST.CDS.2672, ERR2221253.contigs.RAST.CDS.2807, ERR2221253.contigs.RAST.CDS.3864, ERR2221253.contigs.RAST.CDS.996, ERR2221253.contigs.RAST.CDS.2011, ERR2221253.contigs.RAST.CDS.3056, ERR2221253.contigs.RAST.CDS.3949, ERR2221253.contigs.RAST.CDS.1626, ERR2221253.contigs.RAST.CDS.997, ERR2221253.contigs.RAST.CDS.3946, ERR2221253.contigs.RAST.CDS.3873, ERR2221253.contigs.RAST.CDS.2045, ERR2221253.contigs.RAST.CDS.3872, ERR2221253.contigs.RAST.CDS.4014, ERR2221253.contigs.RAST.CDS.2010, ERR2221253.contigs.RAST.CDS.102, ERR2221253.contigs.RAST.CDS.2238, ERR2221253.contigs.RAST.CDS.2963, ERR2221253.contigs.RAST.CDS.3061, ERR2221253.contigs.RAST.CDS.1985, ERR2221253.contigs.RAST.CDS.3192, ERR2221253.contigs.RAST.CDS.1779, ERR2221253.contigs.RAST.CDS.2267